Riboflavin biosynthesis in Candidatus Photodesmus katoptron Akat1

Class: Cofactor biosynthesis. Proteins placed by automatic annotation (unreviewed entries).

Sub-pathway: 2-hydroxy-3-oxobutyl phosphate from D-ribulose 5-phosphate
Step 1 of 1: 3,4-dihydroxy-2-butanone-4-phosphate synthase (EC 4.1.99.12). Genes: ribB (O1U_0399, S3E175)
  D-ribulose 5-phosphate = (2S)-2-hydroxy-3-oxobutyl phosphate + formate + H(+) [RHEA:18457]

Sub-pathway: 5-amino-6-(D-ribitylamino)uracil from GTP
Step 1 of 4: GTP cyclohydrolase II (EC 3.5.4.25). Genes: ribA (O1U_0069, S3DIR5)
  GTP + 4 H2O = 2,5-diamino-6-hydroxy-4-(5-phosphoribosylamino)-pyrimidine + formate + 2 phosphate + 3 H(+) [RHEA:23704]
Step 2 of 4: diaminohydroxyphosphoribosylaminopyrimidine deaminase (EC 3.5.4.26); 5-amino-6-(5-phosphoribosylamino)uracil reductase (EC 1.1.1.193). Genes: ribD (O1U_0400, S3DHM1)
  2,5-diamino-6-hydroxy-4-(5-phosphoribosylamino)-pyrimidine + H2O + H(+) = 5-amino-6-(5-phospho-D-ribosylamino)uracil + NH4(+) [RHEA:21868]
  5-amino-6-(5-phospho-D-ribitylamino)uracil + NADP(+) = 5-amino-6-(5-phospho-D-ribosylamino)uracil + NADPH + H(+) [RHEA:17845]

Sub-pathway: riboflavin from 2-hydroxy-3-oxobutyl phosphate and 5-amino-6-(D-ribitylamino)uracil
Step 1 of 2: 6,7-dimethyl-8-ribityllumazine synthase (EC 2.5.1.78). Genes: ribH (O1U_0398, S3DJP5)
  (2S)-2-hydroxy-3-oxobutyl phosphate + 5-amino-6-(D-ribitylamino)uracil = 6,7-dimethyl-8-(1-D-ribityl)lumazine + phosphate + 2 H2O + H(+) [RHEA:26152]
